Organism: Ruminiclostridium cellobioparum subsp. termitidis CT1112. Proteins placed by automatic annotation (unreviewed entries).

Sub-pathway: S-adenosyl-L-methionine from L-methionine
Step 1 of 1: methionine adenosyltransferase (EC 2.5.1.6). Genes: metK (CTER_1570, S0FJU9), metK (CTER_2318, S0FRD9)
  L-methionine + ATP + H2O = S-adenosyl-L-methionine + phosphate + diphosphate [RHEA:21080]

Pathway: S-adenosyl-L-methionine biosynthesis (amino-acid biosynthesis) in Ruminiclostridium cellobioparum subsp. termitidis CT1112.
